L-lysine biosynthesis via AAA pathway in Vulcanisaeta distributa DSM 14429

Class: Amino-acid biosynthesis. Proteins placed by automatic annotation (unreviewed entries).

Sub-pathway: L-lysine from L-alpha-aminoadipate (Thermus route)
Step 2 of 5: [amino-group carrier protein]-L-2-aminoadipate 6-kinase (EC 2.7.2.17); [amino-group carrier protein]-L-glutamate 6-kinase (EC 2.7.2.19). Genes: lysZ (Vdis_0202, E1QSU8)
  [amino-group carrier protein]-C-terminal-N-(1,4-dicarboxybutan-1-yl)-L-glutamine + ATP = [amino-group carrier protein]-C-terminal-N-(1-carboxy-5-phosphooxy-5-oxopentan-1-yl)-L-glutamine + ADP [RHEA:41944]
  [amino-group carrier protein]-C-terminal-gamma-(L-glutamyl)-L-glutamate + ATP = [amino-group carrier protein]-C-terminal-gamma-(5-phospho-L-glutamyl)-L-glutamate + ADP [RHEA:52632]
Step 3 of 5: [amino-group carrier protein]-6-phospho-L-2-aminoadipate reductase (EC 1.2.1.103); [amino-group carrier protein]-5-phospho-L-glutamate reductase (EC 1.2.1.106). Genes: lysY (Vdis_0193, E1QST9)
  [amino-group carrier protein]-C-terminal-N-(1-carboxy-5-oxopentan-1-yl)-L-glutamine + phosphate + NADP(+) = [amino-group carrier protein]-C-terminal-N-(1-carboxy-5-phosphooxy-5-oxopentan-1-yl)-L-glutamine + NADPH + H(+) [RHEA:41948]
  [amino-group carrier protein]-C-terminal-gamma-(L-glutamyl-5-semialdehyde)-L-glutamate + phosphate + NADP(+) = [amino-group carrier protein]-C-terminal-gamma-(5-phospho-L-glutamyl)-L-glutamate + NADPH + H(+) [RHEA:52668]
Step 4 of 5: [amino group carrier protein]-gamma-(L-lysyl)-L-glutamate aminotransferase (EC 2.6.1.118); [amino-group carrier protein]-gamma-(L-ornithyl)-L-glutamate aminotransferase (EC 2.6.1.124). Genes: lysJ (Vdis_0197, E1QSU3)
  [amino-group carrier protein]-C-terminal-gamma-(L-lysyl)-L-glutamate + 2-oxoglutarate = [amino-group carrier protein]-C-terminal-N-(1-carboxy-5-oxopentan-1-yl)-L-glutamine + L-glutamate [RHEA:41952]
  [amino-group carrier protein]-C-terminal-gamma-(L-ornithyl)-L-glutamate + 2-oxoglutarate = [amino-group carrier protein]-C-terminal-gamma-(L-glutamyl-5-semialdehyde)-L-glutamate + L-glutamate [RHEA:52672]
Step 5 of 5: [amino group carrier protein]-lysine hydrolase (EC 3.5.1.130); [amino group carrier protein]-ornithine hydrolase (EC 3.5.1.132). Genes: lysK (Vdis_0199, E1QSU5)
  [amino-group carrier protein]-C-terminal-gamma-(L-lysyl)-L-glutamate + H2O = [amino-group carrier protein]-C-terminal-L-glutamate + L-lysine [RHEA:48684]
  [amino-group carrier protein]-C-terminal-gamma-(L-ornithyl)-L-glutamate + H2O = [amino-group carrier protein]-C-terminal-L-glutamate + L-ornithine [RHEA:52676]
